Biotin metabolism in Petasospora fabianii
Subsystem of Cyberlindnera_fabianii (ruokokoski/metabolic-NN), a genome-scale metabolic model of Petasospora fabianii. It holds 12 reactions and 6 genes.
The model file names no subsystems; reactions are grouped by the subsystem or pathway that their identifiers have in BiGG, VMH, KEGG or MetaCyc, so a group may be only a fragment of its pathway.

reaction | equation | compartment | EC | gene rule | PMID
3-hydroxyglutaryl-[acp]-methyl-ester:NADP+ oxidoreductase (1.1.1.100) | 3-ketoglutarate-methylester-[acp] + NADPH(4-) + H+ => 3-hydroxyglutarate-methylester-[acp] + NADP(3-) | cytosol | 1.1.1.100 | - | -
3-hydroxyglutaryl-[acp]-methyl-ester:NADP+ oxidoreductase (1.1.1.100) | 3-ketoglutarate-methylester-[acp] + NADPH(4-) + H+ => 3-hydroxyglutarate-methylester-[acp] + NADP(3-) | mitochondrion | 1.1.1.100 | - | -
3-hydroxypimeloyl-[acp]-methyl-ester:NADP+ oxidoreductase (1.1.1.100) | 3-ketopimelate-methylester-[acp] + NADPH(4-) + H+ => 3-hydroxypimelate-methylester-[acp] + NADP(3-) | cytosol | 1.1.1.100 | - | -
3-hydroxypimeloyl-[acp]-methyl-ester:NADP+ oxidoreductase (1.1.1.100) | 3-ketopimelate-methylester-[acp] + NADPH(4-) + H+ => 3-hydroxypimelate-methylester-[acp] + NADP(3-) | mitochondrion | 1.1.1.100 | - | -
pimeloyl-[acyl-carrier protein]-methyl-ester hydrolase | pimelate-methylester-[acp] + water <=> pimeloyl-[acp] + methanol | cytosol | 3.1.1.85 | A0A061AMN3 | -
pimeloyl-[acyl-carrier protein]:L-alanine C-pimeloyltransferase (decarboxylating) | pimeloyl-[acp] + L-alanine zwitterion + H+ <=> 8-amino-7-oxonooic acid zwitterion + holo-[acp] + carbon dioxide | cytosol | 2.3.1.47 | A0A1V2L714 | -
S-Adenosyl-L-methionine:8-amino-7-oxononanoate aminotransferase (2.6.1.62) | 8-amino-7-oxonooic acid zwitterion + S-adenosyl-L-methionine zwitterion + H+ <=> S-adenosyl-4-methylthio-2-oxobutanoate + 7,8-diaminonooate cation | cytosol | 2.6.1.62 | A0A1V2L3W9 or A0A061B578 or A0A1V2L458 or A0A061B574 | -
pimeloyl-[acyl-carrier protein]-methyl-ester hydrolase | pimelate-methylester-[acp] + water <=> pimeloyl-[acp] + methanol | mitochondrion | 3.1.1.85 | - | -
pimeloyl-[acyl-carrier protein]:L-alanine C-pimeloyltransferase (decarboxylating) | pimeloyl-[acp] + L-alanine zwitterion + H+ <=> 8-amino-7-oxonooic acid zwitterion + holo-[acp] + carbon dioxide | mitochondrion | 2.3.1.47 | - | -
S-Adenosyl-L-methionine:8-amino-7-oxononanoate aminotransferase (2.6.1.62) | 8-amino-7-oxonooic acid zwitterion + S-adenosyl-L-methionine zwitterion + H+ <=> S-adenosyl-4-methylthio-2-oxobutanoate + 7,8-diaminonooate cation | mitochondrion | 2.6.1.62 | - | -
S-adenosyl-L-methionine:malonyl-[acyl-carrier protein] O-methyltransferase | S-adenosyl-L-methionine zwitterion + malonyl-[acp] <=> malonate-methylester-[acp] + S-adenosyl-L-homocysteine zwitterion | cytosol | 2.1.1.197 | - | -
S-adenosyl-L-methionine:malonyl-[acyl-carrier protein] O-methyltransferase | S-adenosyl-L-methionine zwitterion + malonyl-[acp] <=> malonate-methylester-[acp] + S-adenosyl-L-homocysteine zwitterion | mitochondrion | 2.1.1.197 | - | -